Alpha-ribazole biosynthesis in Porphyromonas cangingivalis

Class: Nucleoside biosynthesis. Proteins placed by automatic annotation (unreviewed entries).

Sub-pathway: alpha-ribazole from 5,6-dimethylbenzimidazole
Step 1 of 2: nicotinate-nucleotide--dimethylbenzimidazole phosphoribosyltransferase (EC 2.4.2.21). Genes: cobT (HQ35_02640, A0A0A2EXS2)
  5,6-dimethylbenzimidazole + nicotinate beta-D-ribonucleotide = alpha-ribazole 5'-phosphate + nicotinate + H(+) [RHEA:11196]
